MapMan bin: Protein modification > lipidation > glycophosphatidylinositol (GPI) anchor addition > GPI pre-assembly > mannosyltransferase-III (PIG-B)
Species: Triticum turgidum
Database: MapMan bin assignment (PLAZA 5.0)
Identifier: 18.3.4.1.5
Parent bin: Protein modification > lipidation > glycophosphatidylinositol (GPI) anchor addition > GPI pre-assembly

Genes assigned to this bin (3):
- TRITD6Av1G005520
- TRITD6Bv1G007860
- TRITD5Bv1G167460
